# Carbohydrate metabolism > oligosaccharide metabolism > raffinose alpha-galactosidase

Organism: Triticum aestivum
Source: MapMan bin assignment (PLAZA 5.0)

Genes assigned to this bin (3):
- LOC100682404 (probable galactinol--sucrose galactosyltransferase 2)
- LOC123060420 (probable galactinol--sucrose galactosyltransferase 2)
- LOC123068960 (probable galactinol--sucrose galactosyltransferase 2)

Identifier: 3.4.4
Parent bin: Carbohydrate metabolism > oligosaccharide metabolism
